Organism: Brassica rapa
Source: MapMan bin assignment (PLAZA 5.0)

Cytosolic (45):
BraA09t40062Z, BraA05t23065Z, BraA01t04531Z, BraA04t16361Z, BraA05t20497Z, BraA04t17466Z, BraA03t10640Z, BraA06t24804Z, BraA09t41656Z, BraA03t10658Z, BraA08t34850Z, BraA10t43492Z, BraA04t16160Z, BraA01t00518Z, BraA10t45281Z, BraSC300t45962Z, BraA06t25978Z, BraA03t13846Z, BraA08t35229Z, BraA01t01706Z, BraA06t23790Z, BraA09t36488Z, BraA04t18287Z, BraA04t18288Z, BraA10t44864Z,
BraA09t40437Z, BraA06t24135Z, BraA03t09742Z, BraA07t29819Z, BraA05t23071Z, BraA10t43466Z, BraA02t05967Z, BraA09t38226Z, BraA07t30352Z, BraA02t07294Z, BraA07t31750Z, BraA06t24148Z, BraA03t12526Z, BraSC132t45520Z, BraA01t01734Z, BraA03t12524Z, BraA07t31967Z, BraA08t35153Z, BraA01t00829Z, BraA09t41032Z

Methylglyoxal degradation (12):
BraA03t11021Z, BraA03t11633Z, BraA04t18734Z, BraA05t19363Z, BraA05t20356Z, BraA05t22630Z, BraA06t23724Z, BraA06t24032Z, BraA07t31015Z, BraA08t35240Z, BraA09t42045Z, BraA10t45020Z

MapMan bin: Cellular respiration > glycolysis
Identifier: 2.1
Parent bin: Cellular respiration
Child terms with annotated genes: Cellular respiration > glycolysis > cytosolic glycolysis (45); Cellular respiration > glycolysis > methylglyoxal degradation (12)
